One subsystem of Gut microbiome atlas model msp_1548, a genome-scale metabolic model of unclassified Fournierella (metagenomic species pangenome msp_1548): 3 reactions.
The model file names no subsystems; reactions are grouped by the subsystem or pathway that their identifiers have in BiGG, VMH, KEGG or MetaCyc, so a group may be only a fragment of its pathway.

reaction | equation | compartment | EC | gene rule | PMID
Tetrahydrofolate:L-glutamate gamma-ligase (ADP-forming) | ATP + L-Glutamate + Tetrahydrofolate -> ADP + Phosphate + H+ + THF-L-glutamate | cytosol | 6.3.2.17 | - | -
7,8-dihydropteroate:L-glutamate ligase (ADP-forming) | ATP + L-Glutamate + Dihydropteroate -> ADP + Phosphate + H+ + Dihydrofolate | cytosol | 6.3.2.12, 6.3.2.17 | - | -
2-Amino-4-hydroxy-6-(erythro-1,2,3-trihydroxypropyl) | 3 H2O + 7,8-Dihydroneopterin 3'-triphosphate -> 3 Phosphate + 3 H+ + Dihydroneopterin | cytosol | 3.1.3.1 | - | -

Subsystem: Folate biosynthesis